A KEGG organism pathway
Organism: Schistocerca gregaria (desert locust) (Eukaryotes > Animals > Insects > other Insecta)
Genes are placed on KEGG's reference pathway by orthology. The organism may not use every step.

[Reactions]
  1-(1-Alkenyl)-sn-glycero-3-phosphocholine => sn-Glycero-3-phosphocholine. 1-(1-Alkenyl)-sn-glycero-3-phosphocholine + H2O <=> Aldehyde + sn-Glycero-3-phosphocholine (R02745, EC 3.3.2.2). Catalysed by alkenylglycerophosphocholine hydrolase: 126282266.
  sn-Glycero-3-phosphoethanolamine => 1-(1-Alkenyl)-sn-glycero-3-phosphoethanolamine. 1-(1-Alkenyl)-sn-glycero-3-phosphoethanolamine + H2O <=> Aldehyde + sn-Glycero-3-phosphoethanolamine (R03415, EC 3.3.2.2). Catalysed by alkenylglycerophosphocholine hydrolase: 126282266.
  O-1-Alk-1-enyl-2-acyl-sn-glycero-3-phosphoethanolamine => 1-(1-Alkenyl)-sn-glycero-3-phosphoethanolamine. O-1-Alk-1-enyl-2-acyl-sn-glycero-3-phosphoethanolamine + H2O <=> 1-(1-Alkenyl)-sn-glycero-3-phosphoethanolamine + Carboxylate (R07379, EC 3.1.1.4). Catalysed by secretory phospholipase A2: 126285116, 126293459.
  1-(1-Alkenyl)-sn-glycero-3-phosphoethanolamine => 1-(1-Alkenyl)-sn-glycero-3-phosphate. 1-(1-Alkenyl)-sn-glycero-3-phosphoethanolamine + H2O <=> 1-(1-Alkenyl)-sn-glycero-3-phosphate + Ethanolamine (R07388, EC 3.1.4.39). Catalysed by lysophospholipase D: 126342343.
  O-1-Alk-1-enyl-2-acyl-sn-glycero-3-phosphoethanolamine <=> 1-Alkenyl-2-acylglycerol. O-1-Alk-1-enyl-2-acyl-sn-glycero-3-phosphoethanolamine + CMP <=> 1-Alkenyl-2-acylglycerol + CDP-ethanolamine (R07384, EC 2.7.8.1). Catalysed by ethanolaminephosphotransferase: 126277882; choline/ethanolamine phosphotransferase: bbc (126354709).
  O-1-Alk-1-enyl-2-acyl-sn-glycero-3-phosphoethanolamine => 2-Acyl-1-(1-alkenyl)-sn-glycero-3-phosphate. O-1-Alk-1-enyl-2-acyl-sn-glycero-3-phosphoethanolamine + H2O <=> 2-Acyl-1-(1-alkenyl)-sn-glycero-3-phosphate + Ethanolamine (R07385, EC 3.1.4.4). Catalysed by phospholipase D1/2: Pld (126354992); phospholipase D3/4: 126278099, 126315322.
  1-Alkyl-2-acetyl-sn-glycerol => 2-Acetyl-1-alkyl-sn-glycero-3-phosphocholine. CDP-choline + 1-Alkyl-2-acetyl-sn-glycerol <=> CMP + 2-Acetyl-1-alkyl-sn-glycero-3-phosphocholine (R04321, EC 2.7.8.2). Catalysed by choline/ethanolamine phosphotransferase: bbc.
  2-Acetyl-1-alkyl-sn-glycero-3-phosphocholine => 1-Organyl-2-lyso-sn-glycero-3-phosphocholine. 2-Acetyl-1-alkyl-sn-glycero-3-phosphocholine + H2O <=> 1-Organyl-2-lyso-sn-glycero-3-phosphocholine + Acetate (R04452, EC 3.1.1.47). Catalysed by platelet-activating factor acetylhydrolase IB subunit alpha: Lis-1 (126272653); platelet-activating factor acetylhydrolase IB subunit beta/gamma: Paf-AHalpha (126285451).
  1-Organyl-2-lyso-sn-glycero-3-phosphocholine => 2-Acetyl-1-alkyl-sn-glycero-3-phosphocholine. Acetyl-CoA + 1-Organyl-2-lyso-sn-glycero-3-phosphocholine <=> CoA + 2-Acetyl-1-alkyl-sn-glycero-3-phosphocholine (R03437, EC 2.3.1.67). Catalysed by lysophosphatidylcholine acyltransferase / lyso-PAF acetyltransferase: LPCAT (126356097).
  1-Organyl-2-lyso-sn-glycero-3-phosphocholine => 1-Radyl-2-acyl-sn-glycero-3-phosphocholine. Acyl-CoA + 1-Organyl-2-lyso-sn-glycero-3-phosphocholine <=> CoA + 1-Radyl-2-acyl-sn-glycero-3-phosphocholine (R03438, EC 2.3.1.23). Catalysed by lysophosphatidylcholine acyltransferase / lyso-PAF acetyltransferase: LPCAT.
  1-Radyl-2-acyl-sn-glycero-3-phosphocholine => 1-Organyl-2-lyso-sn-glycero-3-phosphocholine. 1-Radyl-2-acyl-sn-glycero-3-phosphocholine + H2O <=> 1-Organyl-2-lyso-sn-glycero-3-phosphocholine + Carboxylate (R07387, EC 3.1.1.4). Catalysed by secretory phospholipase A2: 126285116, 126293459.
  2-Acyl-1-alkyl-sn-glycero-3-phosphate => 1-Alkyl-2-acylglycerol. 2-Acyl-1-alkyl-sn-glycero-3-phosphate + H2O <=> 1-Alkyl-2-acylglycerol + Orthophosphate (R04162, EC 3.1.3.4). Catalysed by phospholipid phosphatase: 126273080.
  1-Alkyl-2-acylglycerol => 1-Alkyl-2-acylglycerophosphoethanolamine. CDP-ethanolamine + 1-Alkyl-2-acylglycerol <=> CMP + 1-Alkyl-2-acylglycerophosphoethanolamine (R06364, EC 2.7.8.1). Catalysed by ethanolaminephosphotransferase: 126277882; choline/ethanolamine phosphotransferase: bbc.
  1-Alkyl-2-acylglycerophosphoethanolamine => O-1-Alk-1-enyl-2-acyl-sn-glycero-3-phosphoethanolamine. 1-Alkyl-2-acylglycerophosphoethanolamine + 2 Ferrocytochrome b5 + Oxygen + 2 H+ <=> O-1-Alk-1-enyl-2-acyl-sn-glycero-3-phosphoethanolamine + 2 Ferricytochrome b5 + 2 H2O (R04571, EC 1.14.19.77). Catalysed by plasmanylethanolamine desaturase: Kua (126325528).
  1-Alkyl-2-acylglycerol => 1-Radyl-2-acyl-sn-glycero-3-phosphocholine. 1-Alkyl-2-acylglycerol + CDP-choline <=> 1-Radyl-2-acyl-sn-glycero-3-phosphocholine + CMP (R07389, EC 2.7.8.2). Catalysed by choline/ethanolamine phosphotransferase: bbc.
  Acylglycerone phosphate => O-Alkylglycerone phosphate. Acylglycerone phosphate + Long-chain alcohol <=> O-Alkylglycerone phosphate + Long-chain acid anion (R04311, EC 2.5.1.26). Catalysed by alkyldihydroxyacetonephosphate synthase: 126326518, Agps (126331792).

The pathway described above: Ether lipid metabolism - Schistocerca gregaria (desert locust)
KEGG pathway sgre00565
Class: Metabolism > Lipid metabolism
